EMBL GEMs Salegentibacter holothuriorum DSM 23405: Cysteine Metabolism
Organism: Salegentibacter holothuriorum DSM 23405
12 reactions and 21 genes.
The model file names no subsystems; reactions are grouped by the subsystem or pathway that their identifiers have in BiGG, VMH, KEGG or MetaCyc, so a group may be only a fragment of its pathway.

reaction | equation | compartment | EC | gene rule | PMID
Alanyl aminopeptidase (cys-gly) | Cys-Gly + H2O → L-Cysteine + Glycine | cytosol | 3.4.13.18 | WP_079719215.1 or WP_079719567.1 or WP_079720975.1 or WP_079721232.1 | -
Cysteine Desulfhydrase | L-Cysteine + H2O → Hydrogen sulfide + Ammonium + Pyruvate | cytosol | 4.4.1.8 | WP_079720733.1 or WP_079721644.1 | -
Cysteine synthase | O-Acetyl-L-serine + Hydrogen sulfide → Acetate + L-Cysteine + H+ | cytosol | 2.5.1.65 | WP_079718995.1 or WP_079721647.1 | -
Cysteine desulfurase | L-Cysteine → L-Alanine + Sulfur | cytosol | - | WP_079719215.1 | -
Cysteine transaminase | 2-Oxoglutarate + L-Cysteine ⇌ L-Glutamate + Mercaptopyruvate | cytosol | 2.6.1.3 | WP_079721628.1 | -
Sulfate adenyltransferase | ATP + GTP + H2O + Sulfate → Adenosine 5'-phosphosulfate + GDP + Phosphate + Diphosphate | cytosol | 2.7.7.4 | WP_079720936.1 or (WP_079719388.1 and WP_079719390.1) | -
Adenylyl-sulfate kinase | Adenosine 5'-phosphosulfate + ATP → ADP + H+ + 3'-Phosphoadenylyl sulfate | cytosol | 2.7.1.25 | WP_079720864.1 or (WP_079719388.1 and WP_079719390.1) | -
Phosphoadenylyl-sulfate reductase (thioredoxin) | 3'-Phosphoadenylyl sulfate + Reduced thioredoxin → 2 H+ + Adenosine 3',5'-bisphosphate + Sulfite + Oxidized thioredoxin | cytosol | 1.8.4.8 | WP_057482647.1 or WP_079721642.1 or (WP_057482647.1 and WP_079721642.1) or (WP_079720739.1 and WP_079721642.1) or (WP_079721642.1 and WP_079722134.1) | -
3',5'-bisphosphate nucleotidase | H2O + Adenosine 3',5'-bisphosphate → AMP + Phosphate | cytosol | 3.1.3.7 | WP_079719392.1 or WP_079719713.1 | -
Serine O-acetyltransferase | Acetyl-CoA + L-Serine ⇌ O-Acetyl-L-serine + CoA | cytosol | 2.3.1.30 | WP_079718994.1 or WP_079719362.1 | -
O-acetyl-L-serine sulfhydrylase | O-Acetyl-L-serine + Thiosulfate → Acetate + S-Sulfo-L-cysteine | cytosol | 2.5.1.47 | WP_079718995.1 | -
S-sulfo-L-cysteine sulfite lyase | 2 Reduced glutathione + S-Sulfo-L-cysteine → L-Cysteine + Oxidized glutathione + H+ + Sulfite | cytosol | - | - | -

Genes: WP_079720864.1, WP_079719388.1, WP_079719390.1, WP_079719215.1, WP_079719567.1, WP_079720975.1, WP_079721232.1, WP_079719392.1, WP_079719713.1, WP_079720733.1, WP_079721644.1, WP_079718995.1, WP_079721647.1, WP_079721628.1, WP_057482647.1, WP_079721642.1, WP_079720739.1, WP_079722134.1, WP_079720936.1, WP_079718994.1, WP_079719362.1